A KEGG organism pathway
Organism: Haloplanus rubicundus CBA1112 (Prokaryotes > Archaea > Methanobacteriota > Haloplanus)
Projected from a reference pathway through KEGG orthologs, so not all of it need apply to this organism.

Genes
* DU484_04925: preprotein translocase subunit SecD [K03072]
* DU484_04930: protein translocase subunit SecF [K03074]
* secY (DU484_14975): preprotein translocase subunit SecY [K03076]
* DU484_01005: signal recognition particle-docking protein FtsY [K03110]
* DU484_01325: signal recognition particle protein [K03106; EC 3.6.5.4]
* tatA (DU484_08845): twin-arginine translocase TatA/TatE family subunit [K03116]
* DU484_02225: preprotein translocase subunit TatC [K03118]
* DU484_02230: preprotein translocase subunit TatC [K03118]

Compounds on the reference map, across all species
ATP

This pathway is Bacterial secretion system - Haloplanus rubicundus CBA1112.
KEGG pathway haq03070
Class: Environmental Information Processing > Membrane transport

Gram-negative bacteria secrete a wide range of proteins whose functions include biogenesis of organelles, such as pilli and flagella, nutrient acquisition, virulence, and efflux of drugs and other toxins. Six distinct secretion systems have been shown to mediate protein export through the inner and outer membranes of Gram-negative bacteria. These pathways are highly conserved throughout the Gram-negative bacterial species. In Gram-positive bacteria, secreted proteins are commonly translocated across the single membrane by the Sec pathway or the two-arginine (Tat) pathway.
